Tyrosine metabolism in Streptococcus sobrinus TCI 50
Subsystem of AGORA2 Streptococcus sobrinus TCI 50, a genome-scale metabolic model of Streptococcus sobrinus TCI 50, version 2.01. It holds 3 reactions and 5 genes.

- NAD+ + Prephenate -> 3-(4-hydroxyphenyl)pyruvate + CO2 + NADH in the cytosol. prephenate dehydrogenase (EC 1.3.1.12), encoded by K13_RS0100205.
- 2-Oxoglutarate + L-tyrosine <-> 3-(4-hydroxyphenyl)pyruvate + L-glutamate in the cytosol. Tyrosine Transaminase (EC 2.6.1.1, 2.6.1.5, 2.6.1.57, 2.6.1.9), encoded by (K13_RS0100540 or K13_RS0107015) or K13_RS0100815 or (K13_RS0107570 and unknown gene).
- NADP+ + Prephenate -> 3-(4-hydroxyphenyl)pyruvate + CO2 + NADPH in the cytosol. PrephenateNADP+ oxidoreductase(decarboxylating) (EC 1.3.1.13), encoded by K13_RS0100205.